UMP biosynthesis via salvage pathway in Moraxella caprae

Class: Pyrimidine metabolism. Proteins placed by automatic annotation (unreviewed entries).

Sub-pathway: UMP from uracil
Step 1 of 1: uracil phosphoribosyltransferase (EC 2.4.2.9). Genes: upp (NCTC12877_00508, A0A378QX22)
  UMP + diphosphate = 5-phospho-alpha-D-ribose 1-diphosphate + uracil [RHEA:13017]
